Lipopolysaccharide biosynthesis in Rahnella aquatilis CIP 78.65 = ATCC 33071

Class: Bacterial outer membrane biogenesis. Proteins placed by automatic annotation (unreviewed entries).

Member: 3-deoxy-manno-octulosonate-8-phosphatase (EC 3.1.3.45). Genes: Rahaq2_4077 (H2ITK7)
  3-deoxy-alpha-D-manno-2-octulosonate-8-phosphate + H2O = 3-deoxy-alpha-D-manno-oct-2-ulosonate + phosphate [RHEA:11500]
Member: 3-deoxy-8-phosphooctulonate synthase (EC 2.5.1.55). Genes: kdsA (Rahaq2_2374, H2J045)
  D-arabinose 5-phosphate + phosphoenolpyruvate + H2O = 3-deoxy-alpha-D-manno-2-octulosonate-8-phosphate + phosphate [RHEA:14053]
Member: 3-deoxy-manno-octulosonate cytidylyltransferase (EC 2.7.7.38). Genes: kdsB (Rahaq2_1574, H2IS72)
  3-deoxy-alpha-D-manno-oct-2-ulosonate + CTP = CMP-3-deoxy-beta-D-manno-octulosonate + diphosphate [RHEA:23448]
Member: UDP-glucuronic acid oxidase (UDP-4-keto-hexauronic acid decarboxylating) (EC 1.1.1.305); UDP-4-amino-4-deoxy-L-arabinose formyltransferase (EC 2.1.2.13). Genes: arnA (Rahaq2_2851, H2IT98)
  UDP-alpha-D-glucuronate + NAD(+) = UDP-beta-L-threo-pentopyranos-4-ulose + CO2 + NADH [RHEA:24702]
  UDP-4-amino-4-deoxy-beta-L-arabinose + (6R)-10-formyltetrahydrofolate = UDP-4-deoxy-4-formamido-beta-L-arabinose + (6S)-5,6,7,8-tetrahydrofolate + H(+) [RHEA:24706]
Member: UDP-4-amino-4-deoxy-L-arabinose aminotransferase (EC 2.6.1.87). Genes: arnB (Rahaq2_2853, H2ITA0)
  UDP-4-amino-4-deoxy-beta-L-arabinose + 2-oxoglutarate = UDP-beta-L-threo-pentopyranos-4-ulose + L-glutamate [RHEA:24710]
Member: undecaprenyl-phosphate 4-deoxy-4-formamido-L-arabinose transferase (EC 2.4.2.53). Genes: arnC (Rahaq2_2852, H2IT99)
  UDP-4-deoxy-4-formamido-beta-L-arabinose + di-trans,octa-cis-undecaprenyl phosphate = 4-deoxy-4-formamido-alpha-L-arabinopyranosyl di-trans,octa-cis-undecaprenyl phosphate + UDP [RHEA:27722]
Member: 4-deoxy-4-formamido-L-arabinose-phosphoundecaprenol deformylase (EC 3.5.1.n3). Genes: arnD (Rahaq2_2850, H2IT97)
  4-deoxy-4-formamido-alpha-L-arabinopyranosyl di-trans,octa-cis-undecaprenyl phosphate + H2O = 4-amino-4-deoxy-alpha-L-arabinopyranosyl di-trans,octa-cis-undecaprenyl phosphate + formate [RHEA:27734]
Member: Kdo2-lipid IVA acyltransferase (EC 2.3.1.241). Genes: lpxL (Rahaq2_3000, H2IUW8)
  an alpha-Kdo-(2->4)-alpha-Kdo-(2->6)-lipid IVA + a fatty acyl-[ACP] = an alpha-Kdo-(2->4)-alpha-Kdo-(2->6)-(acyl)-lipid IVA + holo-[ACP] [RHEA:69396]
Member: acyl-Kdo2-lipid IVA acyltransferase (EC 2.3.1.243). Genes: lpxM (Rahaq2_2136, H2IXX2)
  an alpha-Kdo-(2->4)-alpha-Kdo-(2->6)-(acyl)-lipid IVA + a fatty acyl-[ACP] = an alpha-Kdo-(2->4)-alpha-Kdo-(2->6)-lipid A + holo-[ACP] [RHEA:69400]
Member: Kdo2-lipid IVA palmitoleoyltransferase (EC 2.3.1.242). Genes: lpxP (Rahaq2_4132, H2IUB8)
  an alpha-Kdo-(2->4)-alpha-Kdo-(2->6)-lipid IVA + a fatty acyl-[ACP] = an acyl-alpha-Kdo-(2->4)-alpha-Kdo-(2->6)-lipid IVA + holo-[ACP] [RHEA:74287]
Member: Kdo2-lipid A phosphotransferase (EC 2.7.4.29). Genes: lpxT (Rahaq2_1403, H2IPW5)
  an alpha-Kdo-(2->4)-alpha-Kdo-(2->6)-lipid A + di-trans,octa-cis-undecaprenyl diphosphate = an alpha-D-Kdo-(2->4)-alpha-D-Kdo-(2->6)-lipid A 1-diphosphate + di-trans,octa-cis-undecaprenyl phosphate [RHEA:74291]
Other members. Genes: arnF (Rahaq2_2847, H2IT94)
